Organism: Carpinus fangiana
Source: MapMan bin assignment (PLAZA 5.0)

Genes assigned to this bin (3):
- Cfa023973
- Cfa014646
- Cfa001433

MapMan bin: Nucleotide metabolism > purines > ribonucleotide (RN) anabolism > formylglycinamidine RN synthase
Identifier: 6.1.1.4
Parent bin: Nucleotide metabolism > purines > ribonucleotide (RN) anabolism
